A KEGG organism pathway
Organism: Pseudomonas hormoni (Prokaryotes > Bacteria > other Gammaproteobacteria > Pseudomonas)
Genes are placed on KEGG's reference pathway by orthology. The organism may not use every step.
Only part of this genome's gene assignments is listed here.

Interactions and regulation (reference wiring, genes placed by orthology):
Key: -> activation, -| inhibition, => induced expression, =| repressed expression, --- binding, -+- dissociation, ..> indirect effect, -/- lost interaction, ... state change.
Colistin (INN)/Polymyxin B (INN) -> KJF94_12580 [parS] (indirect effect)
KJF94_12580 [parS] -> KJF94_12585 [parR] (phosphorylation)
KJF94_12585 [parR] =| KJF94_00125 [oprD]/KJF94_11030 [oprD]/KJF94_20295 [oprD]
KJF94_00125 [oprD]/KJF94_11030 [oprD]/KJF94_20295 [oprD] -> beta-Lactam antibiotics
beta-Lactam antibiotics -| mrdA; the complex of emhB group (emhB, KJF94_12205 [acrB], KJF94_13340 [acrB], KJF94_20635 [acrB]) + KJF94_12200 [acrA] + KJF94_29090 [tolC]
KJF94_16710 [ampC] -| beta-Lactam antibiotics

Genes:
nagZ (KJF94_06320): beta-N-acetylhexosaminidase [K01207; EC 3.2.1.52]
KJF94_16710: beta-lactamase [K01467; EC 3.5.2.6]
KJF94_12200: efflux RND transporter periplasmic adaptor subunit [K03585]
mrdA (KJF94_17330): penicillin-binding protein 2 [K05515; EC 3.4.16.4]
mrdA (KJF94_23000): penicillin-binding protein 2 [K05515; EC 3.4.16.4]
KJF94_29090: TolC family outer membrane protein [K12340]
KJF94_12580: HAMP domain-containing protein [K18072; EC 2.7.13.3]
KJF94_12585: winged helix-turn-helix domain-containing protein [K18073]
KJF94_00125: OprD family outer membrane porin [K18093; EC 3.4.21.-]
KJF94_11030: OprD family outer membrane porin [K18093; EC 3.4.21.-]
KJF94_20295: OprD family outer membrane porin [K18093; EC 3.4.21.-]
emhB (KJF94_03365): efflux RND transporter permease subunit EmhB [K18138]
KJF94_12205: multidrug efflux RND transporter permease subunit [K18138]
KJF94_13340: efflux RND transporter permease subunit [K18138]
KJF94_20635: multidrug efflux RND transporter permease subunit [K18138]

This pathway is beta-Lactam resistance - Pseudomonas hormoni.
KEGG pathway phom01501
Class: Human Diseases > Drug resistance: antimicrobial
